# Glycerolipid metabolism - Nocardioides marmotae
KEGG pathway nmar00561
Organism: Nocardioides marmotae (Prokaryotes > Bacteria > Actinomycetota > Nocardioides)
Derived from the reference map by orthology, which does not show that the pathway is active here.
Only part of this genome's gene assignments is listed here.
Class: Metabolism > Lipid metabolism

[Reactions]
1,2-Diacyl-sn-glycerol => Triacylglycerol. Triacylglycerol + CoA <=> 1,2-Diacyl-sn-glycerol + Acyl-CoA (R02251, EC 2.3.1.20). Catalysed by wax synthase / diacylglycerol O-acyltransferase: HPC71_04075, HPC71_09270.
sn-Glycerol 3-phosphate => Glycerol. sn-Glycerol 3-phosphate + H2O <=> Glycerol + Orthophosphate (R00841, EC 3.1.3.21). Catalysed by glycerol-1-phosphatase: HPC71_11750.
Glycerol => sn-Glycerol 3-phosphate. ATP + Glycerol <=> ADP + sn-Glycerol 3-phosphate (R00847, EC 2.7.1.30). Catalysed by glycerol kinase: HPC71_07825.
1,2-Diacyl-sn-glycerol => Phosphatidate. ATP + 1,2-Diacyl-sn-glycerol <=> ADP + Phosphatidate (R02240, EC 2.7.1.107). Catalysed by diacylglycerol kinase (ATP): HPC71_10695.
D-Glyceraldehyde <=> D-Glycerate. D-Glyceraldehyde + NAD+ + H2O <=> D-Glycerate + NADH + H+ (R01752, EC 1.2.1.3). Catalysed by aldehyde dehydrogenase (NAD+): HPC71_17080.
